A KEGG organism pathway
Organism: Morganella morganii (Prokaryotes > Bacteria > Enterobacteria > Morganella)
Derived from the reference map by orthology, which does not show that the pathway is active here.

[Reaction sequence 1]
1. 3-Phospho-D-glycerate => 3-Phosphonooxypyruvate. 3-Phospho-D-glycerate + NAD+ <=> 3-Phosphonooxypyruvate + NADH + H+ (R01513, EC 1.1.1.95). Catalysed by D-3-phosphoglycerate dehydrogenase / 2-oxoglutarate reductase: MU9_3026.
2. 3-Phosphonooxypyruvate => O-Phospho-L-serine. O-Phospho-L-serine + 2-Oxoglutarate <=> 3-Phosphonooxypyruvate + L-Glutamate (R04173, EC 2.6.1.52). Catalysed by phosphoserine aminotransferase: MU9_1530.
3. O-Phospho-L-serine => L-Serine. O-Phospho-L-serine + H2O <=> L-Serine + Orthophosphate (R00582, EC 3.1.3.3). Catalysed by phosphoserine phosphatase: MU9_822.

[Reaction sequence 2 (genes listed for only part of it)]
1. Formaldehyde => Glycerone. Reaction R01440. No gene is listed for this step.
2. Glycerone => Glycerone phosphate. Reaction R01011. No gene is listed for this step.
3. Glycerone phosphate <=> D-Fructose 1,6-bisphosphate. D-Fructose 1,6-bisphosphate <=> Glycerone phosphate + D-Glyceraldehyde 3-phosphate (R01068, EC 4.1.2.13). Catalysed by fructose-bisphosphate aldolase, class II: MU9_92, MU9_1175; fructose-bisphosphate aldolase, class I: MU9_2518.
4. D-Fructose 1,6-bisphosphate => D-Fructose 6-phosphate. D-Fructose 1,6-bisphosphate + H2O <=> D-Fructose 6-phosphate + Orthophosphate (R00762, EC 3.1.3.11). Catalysed by fructose-1,6-bisphosphatase I: MU9_194.

[Further reactions]
- Glycine => L-Serine. 5,10-Methylenetetrahydrofolate + Glycine + H2O <=> Tetrahydrofolate + L-Serine (R00945, EC 2.1.2.1). Catalysed by glycine hydroxymethyltransferase: MU9_1692.
- 2-Phospho-D-glycerate <=> Phosphoenolpyruvate. 2-Phospho-D-glycerate <=> Phosphoenolpyruvate + H2O (R00658, EC 4.2.1.11). Catalysed by enolase 1/2/3: MU9_1162.
- Phosphoenolpyruvate => Oxaloacetate. Orthophosphate + Oxaloacetate <=> H2O + Phosphoenolpyruvate + CO2 (R00345, EC 4.1.1.31). Catalysed by phosphoenolpyruvate carboxylase: MU9_593.
- Oxaloacetate => (S)-Malate. (S)-Malate + NAD+ <=> Oxaloacetate + NADH + H+ (R00342, EC 1.1.1.37). Catalysed by malate dehydrogenase: MU9_191.
- Acetate <=> Acetyl phosphate. ATP + Acetate <=> ADP + Acetyl phosphate (R00315, EC 2.7.2.1). Catalysed by acetate kinase: MU9_2566.
- Acetyl phosphate <=> Acetyl-CoA. Acetyl-CoA + Orthophosphate <=> CoA + Acetyl phosphate (R00230, EC 2.3.1.8). Catalysed by phosphate acetyltransferase: MU9_2567.
- Acetate <=> Acetyl-CoA. ATP + Acetate + CoA <=> AMP + Diphosphate + Acetyl-CoA (R00235, EC 6.2.1.1). Catalysed by acetyl-CoA synthetase: MU9_394.
- (2R)-3-Sulfolactate => 3-Sulfopyruvate. (2R)-3-Sulfolactate + NAD+ <=> 3-Sulfopyruvate + NADH + H+ (R07136, EC 1.1.1.37). Catalysed by malate dehydrogenase: MU9_191.
- D-Fructose 6-phosphate => D-Fructose 1,6-bisphosphate. ATP + D-Fructose 6-phosphate <=> ADP + D-Fructose 1,6-bisphosphate (R00756, EC 2.7.1.11). Catalysed by 6-phosphofructokinase 1: MU9_571.
- L-Serine => 5,10-Methylenetetrahydromethanopterin. L-Serine + 5,6,7,8-Tetrahydromethanopterin <=> 5,10-Methylenetetrahydromethanopterin + Glycine + H2O (R09099, EC 2.1.2.1). Catalysed by glycine hydroxymethyltransferase: MU9_1692.
- 2-Phospho-D-glycerate <=> 3-Phospho-D-glycerate (R01518, EC 5.4.2.11). Catalysed by 2,3-bisphosphoglycerate-dependent phosphoglycerate mutase: MU9_1409; 2,3-bisphosphoglycerate-dependent phosphoglycerate mutase: MU9_832.
- Formate => CO2. Formate + NAD+ <=> H+ + CO2 + NADH (R00519, EC 1.17.1.9). Catalysed by formate dehydrogenase major subunit: MU9_507, MU9_508; formate dehydrogenase iron-sulfur subunit: MU9_509; formate dehydrogenase subunit gamma: MU9_510.
- CO2 => Formate. CO2 + Hydrogen <=> Formate (R12754, EC 1.17.98.5). Catalysed by formate dehydrogenase (hydrogenase) / hydrogen-dependent carbon dioxide reductase: MU9_3436, MU9_1580, MU9_3435.
- Pyruvate => Phosphoenolpyruvate. ATP + Pyruvate + H2O <=> AMP + Phosphoenolpyruvate + Orthophosphate (R00199, EC 2.7.9.2). Catalysed by pyruvate, water dikinase: MU9_2418.
- S-(Hydroxymethyl)glutathione => S-Formylglutathione. S-(Hydroxymethyl)glutathione + NAD+ <=> S-Formylglutathione + NADH + H+ (R06983, EC 1.1.1.284). Catalysed by S-(hydroxymethyl)glutathione dehydrogenase / alcohol dehydrogenase: MU9_1071.
- S-Formylglutathione => Formate. S-Formylglutathione + H2O <=> Formate + Glutathione (R00527, EC 3.1.2.12). Catalysed by S-formylglutathione hydrolase: MU9_1072.

[Compounds on the reference map, across all species]
CO2; Pyruvate; Acetyl-CoA; Acetate; Oxaloacetate; Glycine; Glyoxylate; Formate; L-Serine; Formaldehyde; Phosphoenolpyruvate; L-Tyrosine; D-Fructose 6-phosphate; Tetrahydrofolate; Glycerone phosphate; D-Glyceraldehyde 3-phosphate; Methanol; 5,10-Methylenetetrahydrofolate; (S)-Malate; Hydroxypyruvate; Glycerone; 3-Phospho-D-glycerate; D-Ribulose 5-phosphate; Methylamine; Acetyl phosphate; D-Xylulose 5-phosphate; CO; D-Glycerate; 2-Oxoadipate; D-Fructose 1,6-bisphosphate; Tyramine; Dimethylamine; Trimethylamine; Sulfoacetaldehyde; 2-Phospho-D-glycerate; Methanofuran; Coenzyme F420; Formylmethanofuran; O-Phospho-L-serine; S-Formylglutathione; N-Methyl-L-glutamate; Reduced coenzyme F420; Trimethylamine N-oxide; 5,6,7,8-Tetrahydromethanopterin; 5-Formyl-5,6,7,8-tetrahydromethanopterin; Methane; 3-Phosphonooxypyruvate; Coenzyme M; 2-(Methylthio)ethanesulfonate; 5,10-Methenyltetrahydromethanopterin; L-Malyl-CoA; 5,10-Methylenetetrahydromethanopterin; 5-Methyl-5,6,7,8-tetrahydromethanopterin; Coenzyme B; 5-Amino-6-(1-D-ribitylamino)uracil; Coenzyme M 7-mercaptoheptanoylthreonine-phosphate heterodisulfide; 3-Sulfopyruvate; D-arabino-Hex-3-ulose 6-phosphate; (2R)-O-Phospho-3-sulfolactate; (2R)-3-Sulfolactate; S-(Hydroxymethyl)glutathione; (R)-(Homo)2-citrate; 2-Oxopimelate; 2-Oxosuberate; 7-Oxoheptanoic acid; 7-Mercaptoheptanoic acid; 7-Mercaptoheptanoylthreonine; (-)-threo-Iso(homo)2-citrate; (R)-(Homo)3-citrate; (-)-threo-Iso(homo)3-citrate; 5-Methyl-H4SPT; Tetrahydrosarcinapterin; Coenzyme F420-3; Coenzyme F420-1; Coenzyme F420-0; 7,8-Didemethyl-8-hydroxy-5-deazariboflavin; (2S)-Lactyl-2-diphospho-5'-guanosine; (2S)-2-Phospholactate; cis-(Homo)2-aconitate; cis-(Homo)3-aconitate; gamma-Glutamyltyramine; (5-Formylfuran-3-yl)methyl phosphate; [5-(Aminomethyl)furan-3-yl]methyl phosphate; [5-(Aminomethyl)furan-3-yl]methyl diphosphate; (4-{4-[2-(gamma-L-Glutamylamino)ethyl]phenoxymethyl}furan-2-yl)methanamine; 5-Amino-5-(4-hydroxybenzyl)-6-(D-ribitylimino)-5,6-dihydrouracil; Dehydro coenzyme F420-0; Enolpyruvoyl-2-diphospho-5'-guanosine

The pathway described above: Methane metabolism - Morganella morganii
KEGG pathway mmk00680
Class: Metabolism > Energy metabolism

Methane is metabolized principally by methanotrophs and methanogens in the global carbon cycle. Methanotrophs consume methane as the only source of carbon, while methanogens produce methane as a metabolic byproduct. Methylotrophs, which are microorganisms that can obtain energy for growth by oxidizing one-carbon compounds, such as methanol and methane, are situated between methanotrophs and methanogens. Methanogens can obtain energy for growth by converting a limited number of substrates to methane under anaerobic conditions. Three types of methanogenic pathways are known: CO2 to methane, methanol to methane, and acetate to methane. Methanogens use 2-mercaptoethanesulfonate (CoM; coenzyme M) as the terminal methyl carrier in methanogenesis and have four enzymes for CoM biosynthesis. Coenzyme B-Coenzyme M heterodisulfide reductase (Hdr), requiring for the final reaction steps of methanogenic pathway, is divided into two types: cytoplasmic HdrABC in most methanogens and membrane-bound HdrED in Methanosarcina species. In methanotrophs and methyltrophs methane is oxidized to form formaldehyde, which is at the diverging point for further oxidation to CO2 for energy source and assimilation for biosynthesis. There are three pathways that convert formaldehyde to C2 or C3 compounds: serine pathway, ribulose monophosphate pathway, and xylulose monophosphate pathway. The first two pathways are found in prokaryotes and the third is found in yeast. As a special case of methylotrophs, various amines can be used as carbon sources in trimethylamine metabolism.

[Modules complete in this genome]
- Serine biosynthesis, glycerate-3P => serine (M00020)

[Related pathways]
- Glycolysis / Gluconeogenesis; Pentose phosphate pathway; Glycine, serine and threonine metabolism; Lysine biosynthesis; Glyoxylate and dicarboxylate metabolism; Riboflavin metabolism; Folate biosynthesis; Nitrogen metabolism; Sulfur metabolism
